A KEGG organism pathway
Organism: Leptospira kmetyi (Prokaryotes > Bacteria > Spirochaetota > Leptospira)
Genes are placed on KEGG's reference pathway by orthology. The organism may not use every step.

## Reaction sequence 1
(1) L-Glutamate => N-Acetyl-L-glutamate. Acetyl-CoA + L-Glutamate <=> CoA + N-Acetyl-L-glutamate (R00259, EC 2.3.1.1). Catalysed by glutamate N-acetyltransferase / amino-acid N-acetyltransferase: argJ (EFP84_12015); bifunctional N-acetylglutamate synthase/kinase: EFP84_03945.
(2) N-Acetyl-L-glutamate => N-Acetyl-L-glutamate 5-phosphate. ATP + N-Acetyl-L-glutamate <=> ADP + N-Acetyl-L-glutamate 5-phosphate (R02649, EC 2.7.2.8). Catalysed by acetylglutamate kinase: argB (EFP84_20720); bifunctional N-acetylglutamate synthase/kinase: EFP84_03945.
(3) N-Acetyl-L-glutamate 5-phosphate => N-Acetyl-L-glutamate 5-semialdehyde. N-Acetyl-L-glutamate 5-semialdehyde + Orthophosphate + NADP+ <=> N-Acetyl-L-glutamate 5-phosphate + NADPH + H+ (R03443, EC 1.2.1.38). Catalysed by N-acetyl-gamma-glutamyl-phosphate reductase: EFP84_01480.
(4) N-Acetyl-L-glutamate 5-semialdehyde => N-Acetylornithine. N-Acetylornithine + 2-Oxoglutarate <=> N-Acetyl-L-glutamate 5-semialdehyde + L-Glutamate (R02283, EC 2.6.1.11). Catalysed by acetylornithine/N-succinyldiaminopimelate aminotransferase: EFP84_01380.
(5) N-Acetylornithine <=> L-Ornithine. N-Acetylornithine + L-Glutamate <=> L-Ornithine + N-Acetyl-L-glutamate (R02282, EC 2.3.1.35). Catalysed by glutamate N-acetyltransferase / amino-acid N-acetyltransferase: argJ.

## Reaction sequence 2
(1) Carbamoyl phosphate + L-Ornithine => L-Citrulline. Carbamoyl phosphate + L-Ornithine <=> Orthophosphate + L-Citrulline (R01398, EC 2.1.3.3). Catalysed by ornithine carbamoyltransferase: EFP84_04020.
(2) L-Citrulline + L-Aspartate => N-(L-Arginino)succinate. ATP + L-Citrulline + L-Aspartate <=> AMP + Diphosphate + N-(L-Arginino)succinate (R01954, EC 6.3.4.5). Catalysed by argininosuccinate synthase: EFP84_10060.
(3) N-(L-Arginino)succinate => L-Arginine + Fumarate. N-(L-Arginino)succinate <=> Fumarate + L-Arginine (R01086, EC 4.3.2.1). Catalysed by argininosuccinate lyase: argH (EFP84_00985).

## Reaction sequence 3 (genes listed for only part of it)
(1) Ammonia => L-Glutamine. ATP + L-Glutamate + Ammonia <=> ADP + Orthophosphate + L-Glutamine (R00253, EC 6.3.1.2). Catalysed by glutamine synthetase: glnA (EFP84_04665).
(2) L-Glutamine => Carbamoyl phosphate. 2 ATP + L-Glutamine + HCO3- + H2O <=> 2 ADP + Orthophosphate + L-Glutamate + Carbamoyl phosphate (R00575, EC 6.3.5.5). Catalysed by carbamoyl-phosphate synthase large subunit: EFP84_15915; carbamoyl-phosphate synthase small subunit: EFP84_16235.
(3) Carbamoyl phosphate => L-Citrulline. Reaction R01398 (EFP84_04020), as in step 1 of reaction sequence 2.
(4) L-Citrulline => N-(L-Arginino)succinate. Reaction R01954 (EFP84_10060), as in step 2 of reaction sequence 2.
(5) N-(L-Arginino)succinate => L-Arginine. Reaction R01086 (argH), as in step 3 of reaction sequence 2.
(6) L-Arginine => CO2 + Ammonia. Reaction R13308. No gene is listed for this step.

## Further reactions
  L-Glutamine => Ammonia. L-Glutamine + H2O <=> L-Glutamate + Ammonia (R00256, EC 3.5.1.2, 6.3.5.5). Catalysed by carbamoyl-phosphate synthase large subunit: EFP84_15915; carbamoyl-phosphate synthase small subunit: EFP84_16235; phosphoribosylformylglycinamidine synthase subunit PurQ / glutaminase: purQ (EFP84_07320).
  Urea <=> Urea-1-carboxylate. ATP + Urea + HCO3- <=> ADP + Orthophosphate + Urea-1-carboxylate (R00774, EC 6.3.4.6). Catalysed by urea/guanidine carboxylase: EFP84_19310.
  2-Oxoglutarate => L-Glutamate. L-Alanine + 2-Oxoglutarate <=> Pyruvate + L-Glutamate (R00258, EC 2.6.1.2). Catalysed by alanine-synthesizing transaminase: EFP84_05095, EFP84_10125.
  2-Oxoglutarate => L-Glutamate. L-Aspartate + 2-Oxoglutarate <=> Oxaloacetate + L-Glutamate (R00355, EC 2.6.1.1). Catalysed by aspartate aminotransferase: EFP84_01265.

## Compounds on the reference map, across all species
CO2; Ammonia; L-Glutamate; 2-Oxoglutarate; L-Aspartate; L-Arginine; L-Glutamine; L-Ornithine; Urea; Fumarate; Carbamoyl phosphate; L-Citrulline; N-Acetylornithine; N-Acetyl-L-glutamate; Urea-1-carboxylate; N-Acetyl-L-glutamate 5-semialdehyde; N-(L-Arginino)succinate; N-Acetyl-L-glutamate 5-phosphate; N-Acetyl-L-citrulline; LysW-L-glutamate; LysW-L-glutamyl 5-phosphate; LysW-L-glutamate 5-semialdehyde; LysW-L-ornithine

This pathway is Arginine biosynthesis - Leptospira kmetyi.
KEGG pathway lkm00220
Class: Metabolism > Amino acid metabolism

## Modules complete in this genome
  Ornithine biosynthesis, glutamate => ornithine (M00028)
  Arginine biosynthesis, ornithine => arginine (M00844)

## Related pathways
  Citrate cycle (TCA cycle); Pyrimidine metabolism; Alanine, aspartate and glutamate metabolism; Arginine and proline metabolism; D-Amino acid metabolism; Nitrogen metabolism
